# Protein biosynthesis > translation initiation > Pre-Initiation Complex (PIC) module > eIF2 Met-tRNA binding factor activity > eIF2-GDP recycling complex (eIF2B) > component eIF2B-alpha

Organism: Triticum dicoccoides
Source: MapMan bin assignment (PLAZA 5.0)

Genes assigned to this bin (2):
- TRIDC5BG020120
- LOC119300702 (translation initiation factor eIF-2B subunit alpha-like)

Identifier: 17.4.1.2.3.1
Parent bin: Protein biosynthesis > translation initiation > Pre-Initiation Complex (PIC) module > eIF2 Met-tRNA binding factor activity > eIF2-GDP recycling complex (eIF2B)
